MapMan bin: RNA processing > organelle machinery > post-transcriptional gene expression regulation > plastidial mRNA processing factor (PPR10)
Species: Dioscorea dumetorum
Database: MapMan bin assignment (PLAZA 5.0)
Identifier: 16.11.5.3
Parent bin: RNA processing > organelle machinery > post-transcriptional gene expression regulation

Genes assigned to this bin (4):
DDU166G0004, DDU430G0129, DDU168G0007, DDU801G0444
